Lipopolysaccharide biosynthesis in Muriicola jejuensis

Class: Bacterial outer membrane biogenesis. Proteins placed by automatic annotation (unreviewed entries).

Member: 3-deoxy-8-phosphooctulonate synthase (EC 2.5.1.55). Genes: kdsA (GWK09_08690, A0A6P0UBB8)
  D-arabinose 5-phosphate + phosphoenolpyruvate + H2O = 3-deoxy-alpha-D-manno-2-octulosonate-8-phosphate + phosphate [RHEA:14053]
